Pathway: Steroid degradation - Flavobacterium sediminis
KEGG pathway fse00984
Organism: Flavobacterium sediminis (Prokaryotes > Bacteria > Bacteroidota > Flavobacterium)
The steps and any description are KEGG's general ones. This genome's genes are matched to them by orthology.
Only part of this genome's gene assignments is listed here.
Class: Metabolism > Xenobiotics biodegradation and metabolism

[Reactions]
- 3-[(3aS,4S,5R,7aS)-5-Hydroxy-7a-methyl-1-oxooctahydro-1H-inden-4-yl]-3-oxopropanoyl-CoA => Acetyl-CoA + (3aS,4S,5R,7aS)-5-Hydroxy-7a-methyl-1-oxooctahydro-1H-indene-4-carboxyl-CoA. 3-[(3aS,4S,5R,7aS)-5-Hydroxy-7a-methyl-1-oxooctahydro-1H-inden-4-yl]-3-oxopropanoyl-CoA + CoA <=> (3aS,4S,5R,7aS)-5-Hydroxy-7a-methyl-1-oxooctahydro-1H-indene-4-carboxyl-CoA + Acetyl-CoA (R13479, EC 2.3.1.16). Catalysed by acetyl-CoA acyltransferase: DI487_00250.
- 9-Carboxy-6-methyl-3,7-dioxononanoyl-CoA => Acetyl-CoA + 7-Carboxy-4-methyl-5-oxoheptanoyl-CoA. 9-Carboxy-6-methyl-3,7-dioxononanoyl-CoA + CoA <=> 7-Carboxy-4-methyl-5-oxoheptanoyl-CoA + Acetyl-CoA (R13483, EC 2.3.1.16). Catalysed by acetyl-CoA acyltransferase: DI487_00250.
- 3,24-Dioxocholest-4-en-26-oyl-CoA => Propanoyl-CoA + 3-Oxochol-4-en-24-oyl-CoA. 3,24-Dioxocholest-4-en-26-oyl-CoA + CoA <=> 3-Oxochol-4-en-24-oyl-CoA + Propanoyl-CoA (R13467, EC 2.3.1.16). Catalysed by acetyl-CoA acyltransferase: DI487_00250.
- 3,22-Dioxochol-4-en-24-oyl-CoA => Acetyl-CoA + 3-Oxopregnene-20-carboxyl-CoA. 3,22-Dioxochol-4-en-24-oyl-CoA + CoA <=> 3-Oxopregnene-20-carboxyl-CoA + Acetyl-CoA (R13471, EC 2.3.1.16). Catalysed by acetyl-CoA acyltransferase: DI487_00250.
